RNA biosynthesis > RNA polymerase II-dependent transcription > RNA polymerase-II phosphorylation/dephosphorylation > CTDK-I protein kinase complex
Chenopodium quinoa, MapMan bin assignment (MapMan store resource 546)

Identifier: 15.3.2.1
Parent bin: RNA biosynthesis > RNA polymerase II-dependent transcription > RNA polymerase-II phosphorylation/dephosphorylation
Child terms with annotated genes: RNA biosynthesis > RNA polymerase II-dependent transcription > RNA polymerase-II phosphorylation/dephosphorylation > CTDK-I protein kinase complex > catalytic component CDKC-1/CTK1 (4); RNA biosynthesis > RNA polymerase II-dependent transcription > RNA polymerase-II phosphorylation/dephosphorylation > CTDK-I protein kinase complex > regulatory component CYCT (2)

RNA biosynthesis > RNA polymerase II-dependent transcription > RNA polymerase-II phosphorylation/dephosphorylation > CTDK-I protein kinase complex > catalytic component CDKC-1/CTK1 (4):
aur62002003-ra, aur62003799-ra, aur62028402-ra, aur62039760-ra

RNA biosynthesis > RNA polymerase II-dependent transcription > RNA polymerase-II phosphorylation/dephosphorylation > CTDK-I protein kinase complex > regulatory component CYCT (2):
aur62012067-ra, aur62024327-ra
